# Protein biosynthesis > organelle machinery > plastidial ribosome > large ribosomal subunit proteome > component psRPL3

Organism: Daucus carota
Source: MapMan bin assignment (PLAZA 5.0)

Genes assigned to this bin (1):
- DCAR_029571

Identifier: 17.7.2.1.3
Parent bin: Protein biosynthesis > organelle machinery > plastidial ribosome > large ribosomal subunit proteome
